Organism: Cenchrus purpureus
Source: MapMan bin assignment (PLAZA 5.0)

Component SPT16 (3):
GWHGAORA023461, GWHGAORA037370, GWHGAORA037376

Component SSRP (8):
GWHGAORA004218, GWHGAORA004219, GWHGAORA004249, GWHGAORA004250, GWHGAORA033909, GWHGAORA039164, GWHGAORA039165, GWHGAORA041049

MapMan bin: Chromatin organisation > histone chaperone activities > FACT histone chaperone complex
Identifier: 12.2.2
Parent bin: Chromatin organisation > histone chaperone activities
Child terms with annotated genes: Chromatin organisation > histone chaperone activities > FACT histone chaperone complex > component SPT16 (3); Chromatin organisation > histone chaperone activities > FACT histone chaperone complex > component SSRP (8)
